Mureine biosynthesis in Finegoldia magna ATCC 29328

Genome GCF_000010185.1 (Tissierellia); 11 of 11 orthologous groups present.

- MurA, UDP-N-acetylglucosamine enolpyruvyl transferase (COG0766; EC 2.5.1.7): FMG_RS07870 (WP_002840018.1, 423 aa)
  phosphoenolpyruvate + UDP-N-acetyl-alpha-D-glucosamine = UDP-N-acetyl-3-O-(1-carboxyvinyl)-alpha-D-glucosamine + phosphate
- MurB, UDP-N-acetylmuramate dehydrogenase (COG0812; 1.3.1.98): FMG_RS05730 (WP_012290818.1, 301 aa)
  UDP-N-acetyl-alpha-D-muramate + NADP(+) = UDP-N-acetyl-3-O-(1-carboxyvinyl)-alpha-D-glucosamine + NADPH + H(+)
- MurC, UDP-N-acetylmuramate-alanine ligase (COG0773; EC 6.3.2.8): FMG_RS02230 (WP_012290395.1, 461 aa)
  UDP-N-acetyl-alpha-D-muramate + L-alanine + ATP = UDP-N-acetyl-alpha-D-muramoyl-L-alanine + ADP + phosphate + H(+)
- MurD, UDP-N-acetylmuramoylalanine-D-glutamate ligase (COG0771; EC 6.3.2.9): FMG_RS03340 (WP_012290520.1, 441 aa)
  UDP-N-acetyl-alpha-D-muramoyl-L-alanine + D-glutamate + ATP = UDP-N-acetyl-alpha-D-muramoyl-L-alanyl-D-glutamate + ADP + phosphate + H(+)
- MurE, UDP-N-acetylmuramyl tripeptide synthase (COG0769; EC 6.3.2.13): FMG_RS08095 (WP_012291173.1, 478 aa)
  UDP-N-acetyl-alpha-D-muramoyl-L-alanyl-D-glutamate + meso-2,6-diaminopimelate + ATP = UDP-N-acetyl-alpha-D-muramoyl-L-alanyl-gamma-D-glutamyl-meso-2,6-diaminopimelate + ADP + phosphate + H(+)
- MurF, UDP-N-acetylmuramyl pentapeptide synthase (COG0770; EC 6.3.2.10): FMG_RS01420 (WP_012290278.1, 454 aa)
  UDP-N-acetyl-alpha-D-muramoyl-L-alanyl-gamma-D-glutamyl-L-lysine + D-alanyl-D-alanine + ATP = UDP-N-acetyl-alpha-D-muramoyl-L-alanyl-gamma-D-glutamyl-L-lysyl-D-alanyl-D-alanine + ADP + phosphate + H(+)
- Rfe, UDP-N-acetylmuramyl pentapeptide phosphotransferase/UDP-N-acetylglucosamine-1-phosphate transferase (COG0472; EC 2.7.8.13): FMG_RS03335 (WP_012290519.1, 320 aa)
  UDP-N-acetyl-alpha-D-muramoyl-L-alanyl-gamma-D-glutamyl-L-lysyl-D-alanyl-D-alanine + di-trans,octa-cis-undecaprenyl phosphate = Mur2Ac(oyl-L-Ala-gamma-D-Glu-L-Lys-D-Ala-D-Ala)-di-trans,octa-cis-undecaprenyl diphosphate + UMP
- MurG, UDP-N-acetylglucosamine:LPS N-acetylglucosamine transferase (COG0707; EC 2.4.1.227): FMG_RS03350 (WP_012290522.1, 370 aa)
  Mur2Ac(oyl-L-Ala-gamma-D-Glu-L-Lys-D-Ala-D-Ala)-di-trans,octa-cis-undecaprenyl diphosphate + UDP-N-acetyl-alpha-D-glucosamine = beta-D-GlcNAc-(1->4)-Mur2Ac(oyl-L-Ala-gamma-D-Glu-L-Lys-D-Ala-D-Ala)-di-trans,octa-cis-undecaprenyl diphosphate + UDP + H(+)
- MurI, Glutamate racemase (COG0796; EC 5.1.1.3): FMG_RS02910 (WP_012290475.1, 261 aa)
  L-glutamate = D-glutamate
- DdlA, D-alanine-D-alanine ligase (COG1181; EC 6.3.2.4): FMG_RS01425 (WP_012290279.1, 350 aa)
  2 D-alanine + ATP = D-alanyl-D-alanine + ADP + phosphate + H(+)
- Alr, Alanine racemase (COG0787; EC 5.1.1.1): FMG_RS06290 (WP_012290886.1, 391 aa)
  L-alanine = D-alanine
